Translation factors in Sinimarinibacterium NLF-5-8

Genome GCF_010092425.1 (Gammaproteobacteria); 11 of 21 orthologous groups present.

- TufA, Translation elongation factor EF-Tu, a GTPase (COG0050): GT972_RS13025 (WP_162078995.1, 397 aa)
- Pth, Peptidyl-tRNA hydrolase (COG0193; EC 3.1.1.29): GT972_RS08565 (WP_162078229.1, 193 aa)
  an N-acyl-L-alpha-aminoacyl-tRNA + H2O = an N-acyl-L-amino acid + a tRNA + H(+)
- PrfA, Protein chain release factor RF1 (COG0216): GT972_RS08525 (WP_162078222.1, 360 aa)
- Efp, Translation elongation factor P (EF-P)/translation initiation factor 5A (eIF-5A) (COG0231): GT972_RS07100 (WP_162077973.1, 189 aa)
- Tsf, Translation elongation factor EF-Ts (COG0264): GT972_RS01595 (WP_162077010.1, 347 aa)
- InfC, Translation initiation factor IF-3 (COG0290): GT972_RS07795 (WP_162079497.1, 172 aa)
- InfA, Translation initiation factor IF-1 (COG0361): GT972_RS04250 (WP_162077488.1, 72 aa)
- FusA, Translation elongation factor EF-G, a GTPase (COG0480): GT972_RS13085 (WP_162079006.1, 697 aa)
- InfB, Translation initiation factor IF-2, a GTPase (COG0532): GT972_RS08330 (WP_162078187.1, 888 aa)
- PrfB, Protein chain release factor PrfB (COG1186): GT972_RS03245 (WP_162077309.1, 364 aa)
- PrfC, Peptide chain release factor RF-3 (COG4108): GT972_RS08855 (WP_162078280.1, 533 aa)
Not found in this genome: SUI1 (COG0023), SUI2 (COG1093), GCD2 (COG1184), eRF1 (COG1503), GCD7 (COG1601), TIF6 (COG1976), EFB1 (COG2092), SelB (COG3276), TEF1 (COG5256), GCD11 (COG5257)
